DTMP biosynthesis via salvage pathway in Pararhodobacter aggregans

Class: Pyrimidine metabolism. Proteins placed by automatic annotation (unreviewed entries).

Sub-pathway: dTMP from thymine
Step 1 of 2: thymidine phosphorylase (EC 2.4.2.4); pyrimidine-nucleoside phosphorylase (EC 2.4.2.2). Genes: deoA (DDE23_17490, A0A2T7UP84)
  thymidine + phosphate = 2-deoxy-alpha-D-ribose 1-phosphate + thymine [RHEA:16037]
